MapMan bin: Chromatin organisation > DNA methylation > RNA-directed DNA methylation (RdDM) pathway > RDR2-polymerase accessory protein (CLSY1/2)
Species: Amborella trichopoda
Database: MapMan bin assignment (PLAZA 5.0)
Identifier: 12.5.1.10
Parent bin: Chromatin organisation > DNA methylation > RNA-directed DNA methylation (RdDM) pathway

Genes assigned to this bin (1):
- ATR0594G054
